7,8-dihydroneopterin triphosphate biosynthesis in Sulfurospirillum deleyianum DSM 6946

Class: Cofactor biosynthesis. Proteins placed by automatic annotation (unreviewed entries).

Sub-pathway: 7,8-dihydroneopterin triphosphate from GTP
Step 1 of 1: GTP cyclohydrolase I (EC 3.5.4.16). Genes: folE (Sdel_2156, D1B4Z8)
  GTP + H2O = 7,8-dihydroneopterin 3'-triphosphate + formate + H(+) [RHEA:17473]
